One subsystem of Photobacterium_phosphoreum_MAG_01_testmultiplegenomes (TheMEMOLab/SalmonMicrobialGenomeAtlas_SMGA), a genome-scale metabolic model of Photobacterium phosphoreum: 3 reactions and 2 genes.
The model file names no subsystems; reactions are grouped by the subsystem or pathway that their identifiers have in BiGG, VMH, KEGG or MetaCyc, so a group may be only a fragment of its pathway.

- Nicotinamide adenine dinucleotide + L-Malate ⇌ H+ + Nicotinamide adenine dinucleotide - reduced + Oxaloacetate in the cytosol. S malate NAD plus oxidoreductase (EC 1.1.1.299, 1.1.1.37), encoded by Photobacterium_phosphoreum_MAG_01__testmultiplegenomes.RAST.CDS.1120.
- Citrate ⇌ H2O + Cis-Aconitate in the cytosol. citrate hydro lyase cis aconitate forming (EC 4.2.1.3, 4.2.1.4), encoded by Photobacterium_phosphoreum_MAG_01__testmultiplegenomes.RAST.CDS.1039.
- Isocitrate ⇌ H2O + Cis-Aconitate in the cytosol. isocitrate hydro lyase cis aconitate forming (EC 4.2.1.3), encoded by Photobacterium_phosphoreum_MAG_01__testmultiplegenomes.RAST.CDS.1039.

Subsystem: Citrate cycle (TCA cycle)